One subsystem of Gut microbiome atlas model msp_1131, a genome-scale metabolic model of unclassified Eggerthella (metagenomic species pangenome msp_1131): 8 reactions.
The model file names no subsystems; reactions are grouped by the subsystem or pathway that their identifiers have in BiGG, VMH, KEGG or MetaCyc, so a group may be only a fragment of its pathway.

1. Taurocholate amidohydrolase, EC 3.5.1.24
   H2O + Taurocholate <-> Taurine + Cholate  (cytosol)

2. chenodeoxycholoyltaurine amidohydrolase, EC 3.5.1.24, 3.5.1.74
   H2O + Taurochenodeoxycholate <-> Taurine + Chenodiol  (cytosol)

3. Glycochenodeoxycholate amidohydrolase, EC 3.5.1.24
   H2O + Glycochenodeoxycholate <-> Glycine + Chenodiol  (cytosol)

4. Glycocholate amidohydrolase, EC 3.5.1.24
   H2O + Glycocholate <-> Glycine + Cholate  (cytosol)

5. 3alpha,7alpha-Dihydroxy-5beta-cholestane:NAD+ oxidoreductase, EC 1.1.1.50, 1.1.1.53
   NADH + H+ + 7alpha-Hydroxy-5beta-cholestan-3-one -> NAD + 5beta-Cholestane-3alpha,7alpha-diol  (cytosol)

6. 3alpha,7alpha-Dihydroxy-5beta-cholestane:NADP+ oxidoreductase, EC 1.1.1.50, 1.1.1.53
   NADPH + H+ + 7alpha-Hydroxy-5beta-cholestan-3-one -> NADP + 5beta-Cholestane-3alpha,7alpha-diol  (cytosol)

7. 3alpha,7alpha,12alpha-Trihydroxy-5beta-cholestane:NAD+, EC 1.1.1.50, 1.1.1.53
   NADH + H+ + 7alpha,12alpha-Dihydroxy-5beta-cholestan-3-one -> NAD + 3alpha,7alpha,12alpha-Trihydroxycoprostane  (cytosol)

8. 3alpha,7alpha,12alpha-Trihydroxy-5beta-cholestane:NADP+, EC 1.1.1.50, 1.1.1.53
   NADPH + H+ + 7alpha,12alpha-Dihydroxy-5beta-cholestan-3-one -> NADP + 3alpha,7alpha,12alpha-Trihydroxycoprostane  (cytosol)

Subsystem: Primary bile acid biosynthesis